A KEGG organism pathway
Organism: Loxodonta africana (African savanna elephant) (Eukaryotes > Animals > Mammals > Proboscidea)
Projected from a reference pathway through KEGG orthologs, so not all of it need apply to this organism.

Interactions and regulation (reference wiring, genes placed by orthology):
- Key: -> activation, -| inhibition, => induced expression, =| repressed expression, --- binding, -+- dissociation, ..> indirect effect, -/- lost interaction, ... state change.
- APP --- NAE1; APBB1
- APP -| GAPDH/104845884 [GAPDH]/104846724 [GAPDH]
- MAPT -| ND1 group (ND1, ND2, ND3, ND4, ND4L, ND5, ND6, NDUFV1, NDUFV2, NDUFV3, NDUFA1, NDUFA2, NDUFA3, COXFA4, COXFA4L2, NDUFA5, NDUFA6, NDUFA7, NDUFA8, NDUFA9, NDUFA10, NDUFAB1, NDUFA11, NDUFA12, NDUFA13, NDUFB1, NDUFB2, NDUFB3, NDUFB4, NDUFB5, NDUFB6, NDUFB7, NDUFB8, NDUFB9, NDUFB10, NDUFB11, NDUFS1, NDUFS2, NDUFS3, NDUFS4, NDUFS5, NDUFS6, NDUFS7, NDUFS8, NDUFC1, NDUFC2, 100668904 [NDUFA4], 104846185 [NDUFC1])
- Manganese(2+) -| SDHA group (SDHA, SDHB, SDHC, SDHD, 100655924 [SDHD])
- RTN3/RTN4 -| BACE1/BACE2
- Hg -| MME
- the complex of APOE + LPL -> LRP1
- Amyloid beta protein 40/Amyloid beta protein 42 -> PPID
- Amyloid beta protein 40/Amyloid beta protein 42 -| COX3 group (COX3, COX1, COX2, COX7A2L, 100655578 [COX4], 100659426 [COX4], 100659010 [COX5B], 100663363 [COX6A], 100674944 [COX6A], 100656914 [COX6B], 100676021 [COX6B], 100673278 [COX6C], 100657307 [COX7A], 100663191 [COX7A], 100658215 [COX7B], 100666763 [COX7B], 111749980 [COX7C], 100665257 [COX8]); HSD17B10
- PPID -> VDAC1 group (VDAC1, VDAC2, VDAC3, SLC25A6, SLC25A4, SLC25A5, SLC25A31, PPIF)
- 100654286 [CYC]/100657132 [CYC] -> CASP9
- CASP9 -> CASP3
- APAF1 -> CASP9
- Amyloid beta protein 40/Amyloid beta protein 42 -> FAS/TNFRSF1A; CHRM1 group (CHRM1, CHRM3, CHRM5, GRM5); AGER; GRIN1 group (GRIN1, GRIN2B, GRIN2C, GRIN2D); CACNA1D/CACNA1F/CACNA1S; 100656157 [CHRNA7]
- Amyloid beta protein 40/Amyloid beta protein 42 -> DKK4/DKK2/DKK1 (indirect effect)
- CHRM1 group -> GNAQ
- GNAQ -> PLCB3 group (PLCB3, PLCB2, PLCB4, PLCB1)
- PLCB3 group -> D-myo-Inositol 1,4,5-trisphosphate
- D-myo-Inositol 1,4,5-trisphosphate -> ITPR1/ITPR2/ITPR3
- FAS/TNFRSF1A -> FADD
- FADD -> CASP8/100663575 [CASP8]
- CASP8/100663575 [CASP8] -> BID; CASP3
- DKK4/DKK2/DKK1 -| WNT2B group (WNT2B, WNT2, WNT3A, WNT3, WNT4, WNT5A, WNT5B, WNT6, WNT7B, WNT7A, WNT8B, WNT8A, WNT9B, WNT9A, WNT10B, WNT10A, WNT11, WNT16)
- WNT2B group -> the complex of LRP6/LRP5 + FZD1 group (FZD1, FZD7, FZD2, FZD3, FZD4, FZD8, FZD5, FZD6, FZD10)
- the complex of LRP6/LRP5 + FZD1 group -> DVL1/DVL2/DVL3
- DVL1/DVL2/DVL3 -| GSK3B
- GSK3B -> MAPT (phosphorylation)
- GSK3B -| CTNNB1 (phosphorylation)
- MAPT -| TUBAL3 group (TUBAL3, TUBA8, TUBA1B, 100660618 [TUBA], 100665312 [TUBA], 100670586 [TUBA], 100670866 [TUBA], 100671911 [TUBA], 100672207 [TUBA], 104846789 [TUBA]); TUBB1 group (TUBB1, TUBB6, TUBB, TUBB4B, 100653679 [TUBB], 100666773 [TUBB], 100667055 [TUBB], 100671690 [TUBB])
- AGER -> CYBB/NOX4; KRAS/NRAS
- KRAS/NRAS -> ARAF/BRAF/RAF1
- ARAF/BRAF/RAF1 -> MAP2K1/MAP2K2 (phosphorylation)
- MAP2K1/MAP2K2 -> MAPK3/MAPK1 (phosphorylation)
- CYBB/NOX4 -> Superoxide
- Superoxide -> RELA/NFKB1
- RELA/NFKB1 => NOS2; PTGS2; TNF; IL6; IL1A/IL1B; CSF1
- Calcium cation -> PPP3CA group (PPP3CA, PPP3CC, PPP3CB, PPP3R2, PPP3R1); NOS1; CAPN1/CAPN2; CALM3 group (CALM3, CALML3, CALM1, CALM2, CALML4, 100658208 [CALM])
- Calcium cation -> MAPK3/MAPK1 (indirect effect)
- MAPK3/MAPK1 -> CASP3
- CALM3 group -> PPP3CA group
- PPP3CA group -> BAD (dephosphorylation)
- PPP3CA group -> GSK3B
- GSK3B -> ARAF/BRAF/RAF1; MAP2K1/MAP2K2 (phosphorylation)
- NOS1 -> Nitric oxide
- CAPN1/CAPN2 -> CDK5R1
- PSEN1/PSEN2 -> RYR3; ITPR1/ITPR2/ITPR3
- PSEN1/PSEN2 -| EIF2AK3; ERN1
- PSEN1/PSEN2 -| ATF6 (indirect effect)
- EIF2AK3 -> EIF2S1
- EIF2S1 -> ATF4
- ATF4 => DDIT3
- ERN1 -> XBP1
- ERN1 --- TRAF2
- TRAF2 -> MAP3K5
- MAP3K5 -> MAP2K7 (phosphorylation)
- MAP2K7 -> MAPK9/MAPK10/MAPK8 (phosphorylation)
- ATF6 => XBP1; DDIT3
- Amyloid beta protein 40/Amyloid beta protein 42 -| the complex of PSMA6 group (PSMA6, PSMA2, PSMA4, PSMA7, PSMA8, PSMA5, PSMA1, PSMA3, PSMB6, PSMB7, PSMB3, PSMB2, PSMB5, PSMB1, PSMB4) + PSMC2 group (PSMC2, PSMC1, PSMC4, PSMC6, PSMC3, PSMC5, PSMD2, PSMD1, PSMD3, PSMD9, PSMD12, PSMD11, PSMD6, PSMD7, PSMD13, PSMD4, PSMD14, PSMD8, ADRM1, SEM1)
- 100657555 [CASP12]/100657844 [CASP12] -> CASP3
- Zinc cation -> GSK3B
- Amyloid beta protein 40/Amyloid beta protein 42 -> MAP3K5
- Fe2+ -> CDK5
- CDK5 -> GSK3B
- CDK5 -> MAPT (phosphorylation)
- CDK5R1 -> MAPT (phosphorylation)
- CASP3 -> MAPT
- CASP7 -> MAPT
- PSEN1 -> GSK3B
- GSK3B -| KIF5A group (KIF5A, KIF5C, KIF5B, KLC1, KLC2, KLC4) (phosphorylation)
- [Protein]-N(epsilon)-(carboxymethyl)lysine/[Protein]-N(epsilon)-(carboxyethyl)lysine/[Protein]-pyrraline -> AGER
- AMBRA1 -> BECN2/BECN1 (phosphorylation)
- TNF -> TNFRSF1A
- INS -> INSR
- INSR -> IRS1 group (IRS1, IRS2, IRS4, 100660353 [IRS3]) (phosphorylation)
- IRS1 group -> PIK3CA group (PIK3CA, PIK3CB, PIK3CD, PIK3R1, PIK3R2, PIK3R3)
- PIK3CA group -> Phosphatidylinositol-3,4,5-trisphosphate
- Phosphatidylinositol-3,4,5-trisphosphate -> AKT3/AKT1/AKT2
- EIF2AK2 -| IRS1 group (phosphorylation)
- MAPK9/MAPK10/MAPK8 -| IRS1 group (phosphorylation)
- CHUK/IKBKB/IKBKG -| IRS1 group (phosphorylation)
- MTOR -| the complex of ULK1/ULK2 + ATG13 + RB1CC1 + ATG101 (phosphorylation)
- the complex of BECN2/BECN1 + PIK3R4 + PIK3C3 + ATG14 + NRBF2 -> 1-Phosphatidyl-1D-myo-inositol 3-phosphate
- 1-Phosphatidyl-1D-myo-inositol 3-phosphate -> WIPI2/WIPI1
- ATG2B/ATG2A --- WIPI2/WIPI1

Genes:
- SDHA (100141371): succinate dehydrogenase [ubiquinone] flavoprotein subunit, mitochondrial [K00234; EC 1.3.5.1]
- GAPDH (100141375): glyceraldehyde-3-phosphate dehydrogenase [K00134; EC 1.2.1.12]
- SDHB (100141376): succinate dehydrogenase [ubiquinone] iron-sulfur subunit, mitochondrial [K00235; EC 1.3.5.1]
- SNCA (100568297): alpha-synuclein [K04528]
- GRIN2D (100653538): LOW QUALITY PROTEIN: glutamate receptor ionotropic, NMDA 2D [K05212]
- WNT2B (100653551): protein Wnt-2b [K00182]
- BACE2 (100653591): beta-secretase 2 [K07747; EC 3.4.23.45]
- 100653679: tubulin beta-2A chain isoform X2 [K07375]
- PIK3R1 (100653731): phosphatidylinositol 3-kinase regulatory subunit alpha isoform X1 [K02649]
- WIPI2 (100653866): WD repeat domain phosphoinositide-interacting protein 2 isoform X2 [K17908]
- CSNK2A1 (100653935): casein kinase II subunit alpha [K03097; EC 2.7.11.1]
- 100654286: cytochrome c [K08738]
- NDUFA6 (100654354): NADH dehydrogenase [ubiquinone] 1 alpha subcomplex subunit 6 [K03950]
- NDUFA2 (100654461): NADH dehydrogenase [ubiquinone] 1 alpha subcomplex subunit 2 [K03946]
- NDUFS2 (100654713): NADH dehydrogenase [ubiquinone] iron-sulfur protein 2, mitochondrial isoform X1 [K03935; EC 7.1.1.2]
- RELA (100654730): transcription factor p65 isoform X2 [K04735]
- MAPK9 (100654943): mitogen-activated protein kinase 9 isoform X1 [K04440; EC 2.7.11.24]
- FZD2 (100654997): frizzled-2 [K02235]
- ATG2B (100655153): autophagy-related protein 2 homolog B isoform X3 [K17906]
- KIF5A (100655323): kinesin heavy chain [K10396; EC 5.6.1.3]
- SLC25A6 (100655324): ADP/ATP translocase 3 [K05863]
- IDE (100655439): insulin-degrading enzyme isoform X1 [K01408; EC 3.4.24.56]
- 100655578: cytochrome c oxidase subunit 4 [K02263]
- RAF1 (100655727): RAF proto-oncogene serine/threonine-protein kinase isoform X1 [K04366; EC 2.7.11.1]
- ATP5F1C (100655730): ATP synthase subunit gamma, mitochondrial isoform X1 [K02136]
- AXIN1 (100655765): axin-1 [K02157]
- PSENEN (100655781): gamma-secretase subunit PEN-2 [K06170]
- WNT10B (100655805): protein Wnt-10b [K01357]
- BECN2 (100655829): LOW QUALITY PROTEIN: beclin-2 [K08334]
- CYBB (100655878): cytochrome b-245 heavy chain [K21421; EC 1.-.-.-]
- 100655924: succinate dehydrogenase (ubiquinone) membrane anchor subunit [K00237]
- TUBB1 (100656057): tubulin beta-1 chain [K07375]
- 100656157: nicotinic acetylcholine receptor alpha-7 [K04809]
- GRIN2C (100656237): LOW QUALITY PROTEIN: glutamate receptor ionotropic, NMDA 2C [K05211]
- CHRM5 (100656243): muscarinic acetylcholine receptor M5 [K04133]
- KLC1 (100656290): kinesin light chain 1 isoform X15 [K10407]
- VDAC3 (100656308): voltage-dependent anion-selective channel protein 3 [K15041]
- CASP9 (100656597): caspase-9 isoform X3 [K04399; EC 3.4.22.62]
- WNT11 (100656630): protein Wnt-11 [K01384]
- GNAQ (100656672): guanine nucleotide-binding protein G(q) subunit alpha isoform X1 [K04634]
- DKK4 (100656792): dickkopf-related protein 4 [K02165]
- KLC2 (100656819): LOW QUALITY PROTEIN: kinesin light chain 2 [K10407]
- 100656914: cytochrome c oxidase subunit 6b [K02267]
- WNT2 (100657046): protein Wnt-2 [K00182]
- 100657132: cytochrome c [K08738]
- 100657307: cytochrome c oxidase subunit 7a [K02270]
- FZD1 (100657335): frizzled-1 [K02432]
- IKBKB (100657363): inhibitor of nuclear factor kappa-B kinase subunit beta isoform X3 [K07209; EC 2.7.11.10]
- PSMB3 (100657374): proteasome subunit beta type-3 [K02735; EC 3.4.25.1]
- PSMD13 (100657505): 26S proteasome non-ATPase regulatory subunit 13 [K03039]
- ATP5PF (100657531): ATP synthase-coupling factor 6, mitochondrial [K02131]
- AKT3 (100657536): RAC-gamma serine/threonine-protein kinase isoform X2 [K04456; EC 2.7.11.1]
- 100657555: caspase 12 [K04741; EC 3.4.22.-]
- MAP2K2 (100657587): dual specificity mitogen-activated protein kinase kinase 2 [K04369; EC 2.7.12.2]
- CALM3 (100657612): calmodulin [K02183]
- DVL1 (100657649): segment polarity protein dishevelled homolog DVL-1 isoform X1 [K02353]
- SLC39A3 (100657688): zinc transporter ZIP3 [K14709]
- ATP5MC3 (100657700): ATP synthase F(0) complex subunit C3, mitochondrial [K02128]
- FAS (100657715): tumor necrosis factor receptor superfamily member 6 isoform X1 [K04390]
- DVL2 (100657749): segment polarity protein dishevelled homolog DVL-2 isoform X1 [K02353]
- 100657844: caspase 12 [K04741; EC 3.4.22.-]
- PIK3CA (100657948): phosphatidylinositol 4,5-bisphosphate 3-kinase catalytic subunit alpha isoform [K00922; EC 2.7.1.153]
- ATP5PD (100658039): ATP synthase subunit d, mitochondrial [K02138]
- DKK2 (100658110): dickkopf-related protein 2 [K02165]
- CAPN1 (100658150): calpain-1 catalytic subunit isoform X1 [K01367; EC 3.4.22.52]
- ULK2 (100658155): serine/threonine-protein kinase ULK2 [K08269; EC 2.7.11.1]
- 100658208: calmodulin [K02183]
- 100658215: cytochrome c oxidase subunit 7b [K02271]
- MAPK3 (100658240): mitogen-activated protein kinase 3 [K04371; EC 2.7.11.24]
- PIK3CB (100658340): phosphatidylinositol 4,5-bisphosphate 3-kinase catalytic subunit beta isoform isoform X1 [K00922; EC 2.7.1.153]
- EIF2S1 (100658479): eukaryotic translation initiation factor 2 subunit 1 isoform X1 [K03237]
- TUBAL3 (100658489): LOW QUALITY PROTEIN: tubulin alpha chain-like 3 [K07374]
- NDUFS6 (100658561): NADH dehydrogenase [ubiquinone] iron-sulfur protein 6, mitochondrial [K03939]
- PSMB6 (100658596): proteasome subunit beta type-6 isoform X1 [K02738; EC 3.4.25.1]
- KIF5C (100658646): kinesin heavy chain isoform X1 [K10396; EC 5.6.1.3]
- PSMD1 (100658706): 26S proteasome non-ATPase regulatory subunit 1 [K03032]
- LRP6 (100658734): LOW QUALITY PROTEIN: low-density lipoprotein receptor-related protein 6 [K03068]
- MAP3K5 (100658813): mitogen-activated protein kinase kinase kinase 5 isoform X1 [K04426; EC 2.7.11.25]
- WNT5A (100658849): protein Wnt-5a isoform X1 [K00444]
- FZD7 (100658936): frizzled-7 [K02432]
- CALML3 (100658962): calmodulin-like protein 3 [K02183]
- WNT9B (100658979): protein Wnt-9b [K01064]
- 100659010: cytochrome c oxidase subunit 5b [K02265]
- APC (100659017): adenomatous polyposis coli protein isoform X2 [K02085]
- WNT16 (100659037): protein Wnt-16 [K01558]
- NRAS (100659051): GTPase NRas [K07828]
- COX7A2L (100659078): cytochrome c oxidase subunit 7a [K02270]
- ADAM10 (100659084): disintegrin and metalloproteinase domain-containing protein 10 [K06704; EC 3.4.24.81]
- NDUFB11 (100659182): NADH dehydrogenase [ubiquinone] 1 beta subcomplex subunit 11, mitochondrial [K11351]
- NDUFB9 (100659326): NADH dehydrogenase [ubiquinone] 1 beta subcomplex subunit 9 [K03965]
- PSMC1 (100659329): 26S proteasome regulatory subunit 4 [K03062]
- 100659426: cytochrome c oxidase subunit 4 [K02263]
- PSMD8 (100659665): 26S proteasome non-ATPase regulatory subunit 8 [K03031]
- ITPR3 (100659666): LOW QUALITY PROTEIN: inositol 1,4,5-trisphosphate receptor type 3 [K04960]
- 100659857: ubiquinol-cytochrome c reductase subunit 9 [K00419]
- CACNA1D (100659992): LOW QUALITY PROTEIN: voltage-dependent L-type calcium channel subunit alpha-1D [K04851]
- MTOR (100660112): LOW QUALITY PROTEIN: serine/threonine-protein kinase mTOR [K07203; EC 2.7.11.1]
- AKT1 (100660187): RAC-alpha serine/threonine-protein kinase [K04456; EC 2.7.11.1]
- 100660353: insulin receptor substrate 3 [K17445]
- LRP1 (100660360): LOW QUALITY PROTEIN: prolow-density lipoprotein receptor-related protein 1 [K04550]
- PSEN2 (100660389): presenilin-2 [K04522; EC 3.4.23.-]
- CASP8 (100660542): caspase-8 isoform X1 [K04398; EC 3.4.22.61]
- 100660618: tubulin alpha-3 chain [K07374]
- WNT7B (100660629): protein Wnt-7b [K00572]
- FZD10 (100660631): frizzled-10 [K02842]
- GRIN2B (100660738): LOW QUALITY PROTEIN: glutamate receptor ionotropic, NMDA 2B [K05210]
- NDUFB1 (100660762): NADH dehydrogenase [ubiquinone] 1 beta subcomplex subunit 1 [K03957]
- IL6 (100660846): interleukin-6 [K05405]
- DDIT3 (100660941): DNA damage-inducible transcript 3 protein isoform X2 [K04452]
- NDUFA5 (100661044): NADH dehydrogenase [ubiquinone] 1 alpha subcomplex subunit 5 [K03949]
- INS (100661112): insulin [K04526]
- NDUFB3 (100661123): NADH dehydrogenase [ubiquinone] 1 beta subcomplex subunit 3 isoform X3 [K03959]
- SLC39A11 (100661178): zinc transporter ZIP11 isoform X2 [K14717]
- NDUFA3 (100661324): NADH dehydrogenase [ubiquinone] 1 alpha subcomplex subunit 3 [K03947]
- NDUFB6 (100661329): LOW QUALITY PROTEIN: NADH dehydrogenase [ubiquinone] 1 beta subcomplex subunit 6 [K03962]
- IKBKG (100661492): LOW QUALITY PROTEIN: NF-kappa-B essential modulator [K07210]
- AGER (100661497): advanced glycosylation end product-specific receptor isoform X2 [K19722]
- NDUFA12 (100661505): NADH dehydrogenase [ubiquinone] 1 alpha subcomplex subunit 12 [K11352]
- KRAS (100661512): GTPase KRas isoform X2 [K07827]
- PPP3CA (100661626): serine/threonine-protein phosphatase 2B catalytic subunit alpha isoform [K04348; EC 3.1.3.16]
- SLC11A2 (100661689): natural resistance-associated macrophage protein 2 isoform X1 [K21398]
- TUBA8 (100661910): tubulin alpha-8 chain [K07374]
- WNT9A (100662057): protein Wnt-9a [K01064]
- NFKB1 (100662194): nuclear factor NF-kappa-B p105 subunit isoform X1 [K02580]
- BID (100662196): BH3-interacting domain death agonist [K04726]
- WNT3A (100662337): protein Wnt-3a [K00312]
- PSMC4 (100662420): 26S proteasome regulatory subunit 6B [K03063]
- 100662438: ubiquinol-cytochrome c reductase subunit 8 [K00418]
- MCU (100662469): calcium uniporter protein, mitochondrial [K20858]
- SLC25A4 (100662489): LOW QUALITY PROTEIN: ADP/ATP translocase 1 [K05863]
- ATF4 (100662521): cyclic AMP-dependent transcription factor ATF-4 isoform X2 [K04374]
- SLC39A9 (100662563): zinc transporter ZIP9 isoform X1 [K14715]
- NAE1 (100662599): NEDD8-activating enzyme E1 regulatory subunit [K04532]
- FADD (100662633): FAS-associated death domain protein [K02373]
- SLC39A4 (100662918): LOW QUALITY PROTEIN: zinc transporter ZIP4 [K14710]
- WNT3 (100663058): proto-oncogene Wnt-3 [K00312]
- WIPI1 (100663073): WD repeat domain phosphoinositide-interacting protein 1 isoform X2 [K17908]
- VDAC1 (100663098): voltage-dependent anion-selective channel protein 1 [K05862]
- AKT2 (100663184): RAC-beta serine/threonine-protein kinase isoform X1 [K04456; EC 2.7.11.1]
- 100663191: cytochrome c oxidase subunit 7a [K02270]
- NDUFB8 (100663225): NADH dehydrogenase [ubiquinone] 1 beta subcomplex subunit 8, mitochondrial [K03964]
- DKK1 (100663226): dickkopf-related protein 1 precursor [K02165]
- PSMD7 (100663252): 26S proteasome non-ATPase regulatory subunit 7 [K03038]
- SLC39A7 (100663268): zinc transporter SLC39A7 [K14713]
- 100663363: cytochrome c oxidase subunit 6a [K02266]
- CALM1 (100663507): calmodulin-1 [K02183]
- 100663575: caspase 8 [K04398; EC 3.4.22.61]
- MAPT (100663624): microtubule-associated protein tau [K04380]
- NDUFA7 (100663654): NADH dehydrogenase [ubiquinone] 1 alpha subcomplex subunit 7 [K03951]
- ATP5MC2 (100663668): ATP synthase F(0) complex subunit C2, mitochondrial isoform X2 [K02128]
- PSMD3 (100663713): 26S proteasome non-ATPase regulatory subunit 3 [K03033]
- RYR3 (100663737): LOW QUALITY PROTEIN: ryanodine receptor 3 [K04963]
- GRIN1 (100663779): glutamate receptor ionotropic, NMDA 1 [K05208]
- CAPN2 (100663804): calpain-2 catalytic subunit [K03853; EC 3.4.22.53]
- ADAM17 (100663807): disintegrin and metalloproteinase domain-containing protein 17 isoform X1 [K06059; EC 3.4.24.86]
- PLCB3 (100663829): 1-phosphatidylinositol 4,5-bisphosphate phosphodiesterase beta-3 isoform X1 [K05858; EC 3.1.4.11]
- AXIN2 (100663921): axin-2 [K04385]
- NDUFC2 (100664015): NADH dehydrogenase [ubiquinone] 1 subunit C2 [K03968]
- PSMD14 (100664059): 26S proteasome non-ATPase regulatory subunit 14 isoform X1 [K03030]
- BRAF (100664119): serine/threonine-protein kinase B-raf [K04365; EC 2.7.11.1]
- CHUK (100664361): inhibitor of nuclear factor kappa-B kinase subunit alpha isoform X1 [K04467; EC 2.7.11.10]
- WNT4 (100664388): LOW QUALITY PROTEIN: protein Wnt-4 [K00408]
- NDUFB2 (100664407): NADH dehydrogenase [ubiquinone] 1 beta subcomplex subunit 2, mitochondrial [K03958]
- ATG101 (100664422): autophagy-related protein 101 [K19730]
- WNT5B (100664544): protein Wnt-5b isoform X2 [K00444]
- KIF5B (100664545): kinesin-1 heavy chain [K10396; EC 5.6.1.3]
- CALM2 (100664679): calmodulin-2 [K02183]
- PPP3CC (100664832): serine/threonine-protein phosphatase 2B catalytic subunit gamma isoform isoform X1 [K04348; EC 3.1.3.16]
- SLC25A5 (100664844): ADP/ATP translocase 2 [K05863]
- NDUFB10 (100664859): NADH dehydrogenase [ubiquinone] 1 beta subcomplex subunit 10 [K03966]
- PSMC3 (100664946): 26S proteasome regulatory subunit 6A isoform X1 [K03065]
- IRS1 (100664968): insulin receptor substrate 1 [K16172]
- ITPR1 (100665028): LOW QUALITY PROTEIN: inositol 1,4,5-trisphosphate receptor type 1 [K04958]
- PIK3R2 (100665045): phosphatidylinositol 3-kinase regulatory subunit beta [K02649]
- APAF1 (100665091): apoptotic protease-activating factor 1 isoform X2 [K02084]
- SLC39A14 (100665119): zinc transporter ZIP14 [K14720]
- MAPK1 (100665157): mitogen-activated protein kinase 1 [K04371; EC 2.7.11.24]
- 100665257: cytochrome c oxidase subunit 8 [K02273]
- ATG14 (100665309): beclin 1-associated autophagy-related key regulator isoform X1 [K17889]
- 100665312: tubulin alpha-1 chain-like [K07374]
- PIK3R4 (100665644): phosphoinositide 3-kinase regulatory subunit 4 [K08333; EC 2.7.11.1]
- KLC4 (100665650): kinesin light chain 4 [K10407]
- WNT8B (100665788): protein Wnt-8b [K00714]
- NDUFS4 (100665872): NADH dehydrogenase [ubiquinone] iron-sulfur protein 4, mitochondrial [K03937]
- EIF2AK2 (100665908): interferon-induced, double-stranded RNA-activated protein kinase isoform X2 [K16195; EC 2.7.11.1]
- XBP1 (100665921): LOW QUALITY PROTEIN: X-box-binding protein 1 [K09027]
- ATG2A (100666014): autophagy-related protein 2 homolog A isoform X1 [K17906]
- 100666038: ubiquinol-cytochrome c reductase subunit 10 [K00420]
- LRP5 (100666209): LOW QUALITY PROTEIN: low-density lipoprotein receptor-related protein 5 [K03068]
- NRBF2 (100666249): nuclear receptor-binding factor 2 isoform X1 [K21246]
- PIK3CD (100666266): phosphatidylinositol 4,5-bisphosphate 3-kinase catalytic subunit delta isoform [K00922; EC 2.7.1.153]
- CSNK1E (100666300): casein kinase I isoform X3 [K08960; EC 2.7.11.1]
- TUBB6 (100666335): tubulin beta-6 chain [K07375]
- PTGS2 (100666359): prostaglandin G/H synthase 2 [K11987; EC 1.14.99.1]
- 100666414: ubiquinol-cytochrome c reductase cytochrome c1 subunit [K00413]
- FZD3 (100666465): frizzled-3 [K02329]
- FZD8 (100666499): LOW QUALITY PROTEIN: frizzled-8 [K02375]
- PSMD12 (100666567): 26S proteasome non-ATPase regulatory subunit 12 [K03035]
- ADRM1 (100666690): proteasomal ubiquitin receptor ADRM1 [K06691]
- ATP5F1A (100666715): ATP synthase subunit alpha, mitochondrial [K02132]
- 100666763: cytochrome c oxidase subunit 7b [K02271]
- CSNK2A2 (100666770): LOW QUALITY PROTEIN: casein kinase II subunit alpha' [K03097; EC 2.7.11.1]
- 100666773: tubulin beta chain-like [K07375]
- PSMD11 (100667038): LOW QUALITY PROTEIN: 26S proteasome non-ATPase regulatory subunit 11 [K03036]
- 100667055: tubulin beta chain-like [K07375]
- CHRM3 (100667215): muscarinic acetylcholine receptor M3 [K04131]
- 100667241: ubiquinol-cytochrome c reductase iron-sulfur subunit [K00411; EC 7.1.1.8]
- PSMA7 (100667263): proteasome subunit alpha type-7 [K02731; EC 3.4.25.1]
- SLC39A10 (100667285): LOW QUALITY PROTEIN: zinc transporter ZIP10 [K14716]
- CDK5R1 (100667323): cyclin-dependent kinase 5 activator 1 [K11716]
- IRS4 (100667324): LOW QUALITY PROTEIN: insulin receptor substrate 4 [K17446]
- PSMA5 (100667388): proteasome subunit alpha type-5 [K02729; EC 3.4.25.1]
- MAP2K1 (100667623): dual specificity mitogen-activated protein kinase kinase 1 [K04368; EC 2.7.12.2]
- PSMB7 (100667667): proteasome subunit beta type-7 [K02739; EC 3.4.25.1]
- LPL (100667686): lipoprotein lipase [K01059; EC 3.1.1.34]
- VDAC2 (100667776): voltage-dependent anion-selective channel protein 2 [K15040]
- PSMB5 (100667823): proteasome subunit beta type-5 [K02737; EC 3.4.25.1]
- ITPR2 (100667845): inositol 1,4,5-trisphosphate receptor type 2 [K04959]
- NCSTN (100668088): nicastrin [K06171]
- SDHD (100668090): succinate dehydrogenase [ubiquinone] cytochrome b small subunit, mitochondrial [K00237]
- INSR (100668116): LOW QUALITY PROTEIN: insulin receptor [K04527; EC 2.7.10.1]
- PSMB4 (100668161): proteasome subunit beta type-4 [K02736; EC 3.4.25.1]
- APBB1 (100668175): LOW QUALITY PROTEIN: amyloid-beta A4 precursor protein-binding family B member 1 [K04529]
- ERN1 (100668197): serine/threonine-protein kinase/endoribonuclease IRE1 isoform X1 [K08852; EC 2.7.11.1, 3.1.26.-]
- PSMA3 (100668345): proteasome subunit alpha type-3 [K02727; EC 3.4.25.1]
- BAD (100668387): bcl2-associated agonist of cell death [K02158]
- WNT8A (100668409): protein Wnt-8a [K00714]
- PLCB2 (100668575): LOW QUALITY PROTEIN: 1-phosphatidylinositol 4,5-bisphosphate phosphodiesterase beta-2 [K05858; EC 3.1.4.11]
- PPIF (100668630): peptidyl-prolyl cis-trans isomerase F, mitochondrial [K09565; EC 5.2.1.8]
- PPP3R2 (100668807): calcineurin subunit B type 2 [K06268]
- 100668904: NADH dehydrogenase (ubiquinone) 1 alpha subcomplex subunit 4 [K03948]
- 100668947: ubiquinol-cytochrome c reductase core subunit 2 [K00415]
- PSMD4 (100668998): 26S proteasome non-ATPase regulatory subunit 4 [K03029]
- CSNK1A1 (100669057): casein kinase I isoform X3 [K08957; EC 2.7.11.1]
- FRAT2 (100669183): GSK-3-binding protein FRAT2 [K03096]
- NDUFV1 (100669323): NADH dehydrogenase [ubiquinone] flavoprotein 1, mitochondrial isoform X1 [K03942; EC 7.1.1.2]
- NDUFS5 (100669401): NADH dehydrogenase [ubiquinone] iron-sulfur protein 5 [K03938]
- FRAT1 (100669466): proto-oncogene FRAT1 [K03069]
- ATP5F1E (100669509): ATP synthase subunit epsilon, mitochondrial [K02135]
- SLC39A6 (100669546): zinc transporter ZIP6 isoform X1 [K14712]
- SLC25A31 (100669563): LOW QUALITY PROTEIN: ADP/ATP translocase 4 [K05863]
- APOE (100669636): apolipoprotein E [K04524]
- PSEN1 (100669746): LOW QUALITY PROTEIN: presenilin-1 [K04505; EC 3.4.23.-]
- NDUFA9 (100669755): NADH dehydrogenase [ubiquinone] 1 alpha subcomplex subunit 9, mitochondrial [K03953]
- PSMC5 (100669867): 26S proteasome regulatory subunit 8 [K03066]
- CALML4 (100669885): calmodulin-like protein 4 isoform X1 [K02183]
- COXFA4 (100669927): cytochrome c oxidase subunit NDUFA4 [K03948]
- 100669937: ubiquinol-cytochrome c reductase subunit 7 [K00417]
- NDUFB5 (100669954): NADH dehydrogenase [ubiquinone] 1 beta subcomplex subunit 5, mitochondrial [K03961]
- TUBA1B (100670303): tubulin alpha-1B chain [K07374]
- TUBB (100670393): LOW QUALITY PROTEIN: tubulin beta chain [K07375]
- TRAF2 (100670400): TNF receptor-associated factor 2 isoform X2 [K03173; EC 2.3.2.27]
- PSMC2 (100670501): 26S proteasome regulatory subunit 7 [K03061]
- NDUFV3 (100670560): NADH dehydrogenase [ubiquinone] flavoprotein 3, mitochondrial isoform X1 [K03944]
- 100670586: tubulin alpha-1A chain [K07374]
- PLCB4 (100670617): 1-phosphatidylinositol 4,5-bisphosphate phosphodiesterase beta-4 isoform X3 [K05858; EC 3.1.4.11]
- CSF1 (100670704): macrophage colony-stimulating factor 1 isoform X3 [K05453]
- PPID (100670745): peptidyl-prolyl cis-trans isomerase D [K05864; EC 5.2.1.8]
- ATP2A2 (100670753): sarcoplasmic/endoplasmic reticulum calcium ATPase 2 [K05853; EC 7.2.2.10]
- 100670866: tubulin alpha-1C chain [K07374]
- CASP7 (100670890): caspase-7 isoform X3 [K04397; EC 3.4.22.60]
- ATP5PO (100670894): ATP synthase subunit O, mitochondrial isoform X1 [K02137]
- CTNNB1 (100670988): LOW QUALITY PROTEIN: catenin beta-1 [K02105]
- SLC39A5 (100671145): zinc transporter ZIP5 [K14711]
- SLC39A12 (100671276): zinc transporter ZIP12 isoform X1 [K14718]
- ARAF (100671404): serine/threonine-protein kinase A-Raf isoform X3 [K08845; EC 2.7.11.1]
- NDUFAB1 (100671498): acyl carrier protein, mitochondrial [K03955]
- NDUFS3 (100671569): NADH dehydrogenase [ubiquinone] iron-sulfur protein 3, mitochondrial isoform X1 [K03936; EC 7.1.1.2]
- 100671690: uncharacterized protein LOC100671690 [K07375]
- EIF2AK3 (100671700): LOW QUALITY PROTEIN: eukaryotic translation initiation factor 2-alpha kinase 3 [K08860; EC 2.7.11.1]
- CSNK2B (100671712): casein kinase II subunit beta isoform X1 [K03115]
- ATP2A3 (100671775): sarcoplasmic/endoplasmic reticulum calcium ATPase 3 isoform X6 [K05853; EC 7.2.2.10]
- NDUFS8 (100671885): NADH dehydrogenase [ubiquinone] iron-sulfur protein 8, mitochondrial [K03941; EC 7.1.1.2]
- RTN3 (100671886): reticulon-3 isoform X1 [K20723]
- 100671911: tubulin alpha-1D chain [K07374]
- CDK5 (100671938): cyclin-dependent-like kinase 5 isoform X1 [K02090; EC 2.7.11.22]
- SLC39A2 (100672097): zinc transporter ZIP2 isoform X3 [K14709]
- TNFRSF1A (100672143): LOW QUALITY PROTEIN: tumor necrosis factor receptor superfamily member 1A [K03158]
- 100672207: tubulin alpha-4A chain isoform X2 [K07374]
- CASP3 (100672256): caspase-3 isoform X2 [K02187; EC 3.4.22.56]
- PLCB1 (100672435): LOW QUALITY PROTEIN: 1-phosphatidylinositol 4,5-bisphosphate phosphodiesterase beta-1 [K05858; EC 3.1.4.11]
- SDHC (100672637): succinate dehydrogenase cytochrome b560 subunit, mitochondrial [K00236]
- RTN4 (100672932): reticulon-4 isoform X1 [K20720]
- CACNA1S (100673089): LOW QUALITY PROTEIN: voltage-dependent L-type calcium channel subunit alpha-1S [K04857]
- SLC39A13 (100673195): LOW QUALITY PROTEIN: zinc transporter ZIP13 [K14719]
- MAP2K7 (100673238): dual specificity mitogen-activated protein kinase kinase 7 [K04431; EC 2.7.12.2]
- SEM1 (100673272): 26S proteasome complex subunit SEM1 [K10881]
- 100673278: cytochrome c oxidase subunit 6c [K02268]
- MAPK10 (100673395): mitogen-activated protein kinase 10 isoform X1 [K04440; EC 2.7.11.24]
- SLC39A1 (100673399): zinc transporter ZIP1 isoform X1 [K14709]
- DVL3 (100673586): segment polarity protein dishevelled homolog DVL-3 isoform X1 [K02353]
- ATP5F1B (100673733): ATP synthase subunit beta, mitochondrial [K02133; EC 7.1.2.2]
- NDUFV2 (100673749): NADH dehydrogenase [ubiquinone] flavoprotein 2, mitochondrial [K03943; EC 7.1.1.2]
- PSMA1 (100673778): proteasome subunit alpha type-1 [K02725; EC 3.4.25.1]
- NOS1 (100673992): nitric oxide synthase, brain isoform X2 [K13240; EC 1.14.13.39]
- SLC39A8 (100674152): zinc transporter ZIP8 [K14714]
- MAPK8 (100674229): mitogen-activated protein kinase 8 isoform X1 [K04440; EC 2.7.11.24]
- ATF6 (100674349): cyclic AMP-dependent transcription factor ATF-6 alpha [K09054]
- CHRM1 (100674374): LOW QUALITY PROTEIN: muscarinic acetylcholine receptor M1 [K04129]
- PSMC6 (100674424): 26S proteasome regulatory subunit 10B [K03064]
- FZD5 (100674586): frizzled-5 [K02375]
- CACNA1F (100674649): LOW QUALITY PROTEIN: voltage-dependent L-type calcium channel subunit alpha-1F [K04853]
- IL1B (100674746): interleukin-1 beta [K04519]
- WNT10A (100674782): protein Wnt-10a [K01357]
- PSMA2 (100674793): proteasome subunit alpha type-2 [K02726; EC 3.4.25.1]
- PSMA6 (100674800): proteasome subunit alpha type-6 isoform X1 [K02730; EC 3.4.25.1]
- 100674803: ubiquinol-cytochrome c reductase core subunit 1 [K00414]
- NDUFB4 (100674815): NADH dehydrogenase [ubiquinone] 1 beta subcomplex subunit 4 [K03960]
- NDUFA13 (100674818): NADH dehydrogenase [ubiquinone] 1 alpha subcomplex subunit 13 isoform X1 [K11353]
- 100674944: cytochrome c oxidase subunit 6a [K02266]
- IL1A (100675032): interleukin-1 alpha [K04383]
- WNT6 (100675069): protein Wnt-6 [K00445]
- NDUFA8 (100675084): NADH dehydrogenase [ubiquinone] 1 alpha subcomplex subunit 8 [K03952]
- GSK3B (100675105): glycogen synthase kinase-3 beta isoform X2 [K03083; EC 2.7.11.26]
- BECN1 (100675111): beclin-1 isoform X1 [K08334]
- NDUFB7 (100675297): NADH dehydrogenase [ubiquinone] 1 beta subcomplex subunit 7 [K03963]
- FZD4 (100675317): frizzled-4 [K02354]
- PSMA4 (100675388): proteasome subunit alpha type-4 [K02728; EC 3.4.25.1]
- PSMB2 (100675396): proteasome subunit beta type-2 [K02734; EC 3.4.25.1]
- WNT7A (100675463): protein Wnt-7a [K00572]
- PIK3R3 (100675496): phosphatidylinositol 3-kinase regulatory subunit gamma [K02649]
- PIK3C3 (100675552): phosphatidylinositol 3-kinase catalytic subunit type 3 [K00914; EC 2.7.1.137]
- NDUFA11 (100675610): NADH dehydrogenase [ubiquinone] 1 alpha subcomplex subunit 11 [K03956]
- BACE1 (100675691): beta-secretase 1 [K04521; EC 3.4.23.46]
- PSMB1 (100675710): proteasome subunit beta type-1 [K02732; EC 3.4.25.1]
- ATP5PB (100675936): ATP synthase F(0) complex subunit B1, mitochondrial isoform X1 [K02127]
- PSMD2 (100675949): 26S proteasome non-ATPase regulatory subunit 2 [K03028]
- ATP5MC1 (100675957): ATP synthase F(0) complex subunit C1, mitochondrial [K02128]
- ATP5F1D (100676000): ATP synthase subunit delta, mitochondrial [K02134]
- 100676021: cytochrome c oxidase subunit 6b [K02267]
- PSMD6 (100676035): 26S proteasome non-ATPase regulatory subunit 6 [K03037]
- ATG13 (100676048): autophagy-related protein 13 isoform X2 [K08331]
- MME (100676161): neprilysin [K01389; EC 3.4.24.11]
- RB1CC1 (100676265): RB1-inducible coiled-coil protein 1 isoform X1 [K17589]
- ATP2A1 (100676453): sarcoplasmic/endoplasmic reticulum calcium ATPase 1 isoform X2 [K05853; EC 7.2.2.10]
- HSD17B10 (100676457): 3-hydroxyacyl-CoA dehydrogenase type-2 [K08683; EC 1.1.1.35, 1.1.1.178]
- COXFA4L2 (100676572): NADH dehydrogenase [ubiquinone] 1 alpha subcomplex subunit 4-like 2 [K03948]
- NOS2 (100676634): LOW QUALITY PROTEIN: nitric oxide synthase, inducible [K13241; EC 1.14.13.39]
- GRM5 (100676641): LOW QUALITY PROTEIN: metabotropic glutamate receptor 5 [K04604]
- AMBRA1 (100676710): activating molecule in BECN1-regulated autophagy protein 1 isoform X1 [K17985]
- PSMD9 (100676740): 26S proteasome non-ATPase regulatory subunit 9 [K06693]
- NDUFC1 (100676791): NADH dehydrogenase [ubiquinone] 1 subunit C1, mitochondrial [K03967]
- IRS2 (100676904): insulin receptor substrate 2 isoform X3 [K07187]
- 100676911: ubiquinol-cytochrome c reductase subunit 6 [K00416]
- ULK1 (100677118): LOW QUALITY PROTEIN: serine/threonine-protein kinase ULK1 [K21357; EC 2.7.11.1]
- TNF (100677125): tumor necrosis factor isoform X2 [K03156]
- NDUFS7 (100677129): NADH dehydrogenase [ubiquinone] iron-sulfur protein 7, mitochondrial [K03940; EC 7.1.1.2]
- NOX4 (100677213): NADPH oxidase 4 [K21423; EC 1.6.3.-]
- APP (100677270): amyloid-beta A4 protein isoform X1 [K04520]
- PPP3CB (100677352): serine/threonine-protein phosphatase 2B catalytic subunit beta isoform isoform X1 [K04348; EC 3.1.3.16]
- FZD6 (100677440): frizzled-6 [K02376]
- NDUFS1 (100677530): NADH-ubiquinone oxidoreductase 75 kDa subunit, mitochondrial isoform X1 [K03934; EC 7.1.1.2]
- PSMA8 (100677532): proteasome subunit alpha type-7-like isoform X2 [K02731; EC 3.4.25.1]
- APH1A (100677730): gamma-secretase subunit APH-1A [K06172]
- 104845884: glyceraldehyde-3-phosphate dehydrogenase-like [K00134; EC 1.2.1.12]
- 104846185: NADH dehydrogenase (ubiquinone) 1 subunit C1 [K03967]
- 104846724: glyceraldehyde-3-phosphate dehydrogenase-like [K00134; EC 1.2.1.12]
- 104846789: tubulin alpha-3 chain [K07374]
- TUBB4B (104847353): tubulin beta-4B chain [K07375]
- 111748544: F-type H+-transporting ATPase subunit epsilon [K02135]
- 111749757: F-type H+-transporting ATPase subunit epsilon [K02135]
- 111749980: cytochrome c oxidase subunit 7c [K02272]
- PPP3R1 (111751572): calcineurin subunit B type 1 [K06268]
- NDUFA1 (111751867): NADH dehydrogenase [ubiquinone] 1 alpha subcomplex subunit 1 [K03945]
- NDUFA10 (111752617): LOW QUALITY PROTEIN: NADH dehydrogenase [ubiquinone] 1 alpha subcomplex subunit 10, mitochondrial [K03954]
- CYTB (808783): cytochrome b [K00412]
- ND4 (808784): NADH dehydrogenase subunit 4 [K03881; EC 7.1.1.2]
- ND4L (808785): NADH dehydrogenase subunit 4L [K03882; EC 7.1.1.2]
- ND3 (808786): NADH dehydrogenase subunit 3 [K03880; EC 7.1.1.2]
- COX3 (808787): cytochrome c oxidase subunit III [K02262]
- ATP6 (808788): ATP synthase F0 subunit 6 [K02126]
- COX2 (808790): cytochrome c oxidase subunit II [K02261]
- COX1 (808791): cytochrome c oxidase subunit I [K02256; EC 7.1.1.9]
- ND2 (808792): NADH dehydrogenase subunit 2 [K03879; EC 7.1.1.2]
- ND5 (808793): NADH dehydrogenase subunit 5 [K03883; EC 7.1.1.2]
- ND1 (808794): NADH dehydrogenase subunit 1 [K03878; EC 7.1.1.2]
- ND6 (808795): NADH dehydrogenase subunit 6 [K03884; EC 7.1.1.2]

Compounds on the reference map, across all species:
Hydrogen peroxide; Zinc cation; Copper; Calcium cation; Nitric oxide; Superoxide; D-myo-Inositol 1,4,5-trisphosphate; Hg; 1-Phosphatidyl-1D-myo-inositol 3-phosphate; Phosphatidylinositol-3,4,5-trisphosphate; Fe2+; Amyloid beta protein 40; Amyloid beta protein 42; Peroxynitrite; Manganese(2+); [Protein]-N(epsilon)-(carboxymethyl)lysine; [Protein]-N(epsilon)-(carboxyethyl)lysine; [Protein]-pyrraline; [Protein]-pentosidine

Name of this pathway: Alzheimer disease - Loxodonta africana (African savanna elephant)
KEGG pathway lav05010
Class: Human Diseases > Neurodegenerative disease

Alzheimer disease (AD) is a chronic disorder that slowly destroys neurons and causes serious cognitive disability. AD is associated with senile plaques and neurofibrillary tangles (NFTs). Amyloid-beta (Abeta), a major component of senile plaques, has various pathological effects on cell and organelle function. To date genetic studies have revealed four genes that may be linked to autosomal dominant or familial early onset AD (FAD). These four genes include: amyloid precursor protein (APP), presenilin 1 (PS1), presenilin 2 (PS2) and apolipoprotein E (ApoE). All mutations associated with APP and PS proteins can lead to an increase in the production of Abeta peptides, specfically the more amyloidogenic form, Abeta42. It was proposed that Abeta form Ca2+ permeable pores and bind to and modulate multiple synaptic proteins, including NMDAR, mGluR5 and VGCC, leading to the overfilling of neurons with calcium ions. Consequently, cellular Ca2+ disruptions will lead to neuronal apoptosis, autophagy deficits, mitochondrial abnormality, defective neurotransmission, impaired synaptic plasticity and neurodegeneration in AD. FAD-linked PS1 mutation downregulates the unfolded protein response and leads to vulnerability to ER stress.

Diseases:
- Alzheimer disease (H00056)

Related pathways:
- Oxidative phosphorylation; Proteasome; Calcium signaling pathway; Autophagy - animal; Protein processing in endoplasmic reticulum; Apoptosis; Wnt signaling pathway; Insulin signaling pathway; AGE-RAGE signaling pathway in diabetic complications
